Pantothenate and CoA biosynthesis - Campylobacter ureolyticus
KEGG pathway cure00770
Organism: Campylobacter ureolyticus (Prokaryotes > Bacteria > Campylobacterota > Campylobacter)
Derived from the reference map by orthology, which does not show that the pathway is active here.
Class: Metabolism > Metabolism of cofactors and vitamins

## Coenzyme A biosynthesis, pantothenate => CoA (module M00120, complete in this genome)
1) Pantothenate => D-4'-Phosphopantothenate. ATP + Pantothenate <=> ADP + D-4'-Phosphopantothenate (R03018, EC 2.7.1.33). Catalysed by type III pantothenate kinase: coaX (CUREO_1393).
2) D-4'-Phosphopantothenate => (R)-4'-Phosphopantothenoyl-L-cysteine. CTP + D-4'-Phosphopantothenate + L-Cysteine <=> CMP + Diphosphate + (R)-4'-Phosphopantothenoyl-L-cysteine (R04231, EC 6.3.2.5). Catalysed by phosphopantothenoylcysteine decarboxylase / phosphopantothenate---cysteine ligase: dfp (CUREO_0698).
3) (R)-4'-Phosphopantothenoyl-L-cysteine => Pantetheine 4'-phosphate. (R)-4'-Phosphopantothenoyl-L-cysteine <=> Pantetheine 4'-phosphate + CO2 (R03269, EC 4.1.1.36). Catalysed by phosphopantothenoylcysteine decarboxylase / phosphopantothenate---cysteine ligase: dfp.
4) Pantetheine 4'-phosphate <=> Dephospho-CoA. ATP + Pantetheine 4'-phosphate <=> Diphosphate + Dephospho-CoA (R03035, EC 2.7.7.3). Catalysed by pantetheine-phosphate adenylyltransferase: coaD (CUREO_0620).
5) Dephospho-CoA => CoA. ATP + Dephospho-CoA <=> ADP + CoA (R00130, EC 2.7.1.24). Catalysed by dephospho-CoA kinase: coaE (CUREO_0073).

## Pantothenate biosynthesis, valine/L-aspartate => pantothenate (module M00119, partly present)
1) L-Valine <=> 3-Methyl-2-oxobutanoic acid. L-Valine + 2-Oxoglutarate <=> 3-Methyl-2-oxobutanoic acid + L-Glutamate (R01214, EC 2.6.1.42). Catalysed by branched-chain amino acid aminotransferase: ilvE (CUREO_0079).
2) 3-Methyl-2-oxobutanoic acid => 2-Dehydropantoate. 5,10-Methylenetetrahydrofolate + 3-Methyl-2-oxobutanoic acid + H2O <=> Tetrahydrofolate + 2-Dehydropantoate (R01226, EC 2.1.2.11). Catalysed by 3-methyl-2-oxobutanoate hydroxymethyltransferase: panB (CUREO_1134).
3) 2-Dehydropantoate <=> (R)-Pantoate. Reaction R02472. No gene is listed for this step.
4) New starting compound: L-Aspartate => beta-Alanine. L-Aspartate <=> beta-Alanine + CO2 (R00489, EC 4.1.1.11). Catalysed by aspartate 1-decarboxylase: panD (CUREO_0140).
5) (R)-Pantoate + beta-Alanine => Pantothenate. ATP + (R)-Pantoate + beta-Alanine <=> AMP + Diphosphate + Pantothenate (R02473, EC 6.3.2.1). Catalysed by pantoate--beta-alanine ligase: panC (CUREO_1409).

## Further reactions
- 3-Aminopropanal => beta-Alanine. 3-Aminopropanal + NAD+ + H2O <=> beta-Alanine + NADH + H+ (R00904, EC 1.2.1.3). Catalysed by aldehyde dehydrogenase (NAD+): CUREO_1291.
- CoA + Apo-[acyl-carrier protein] => Acyl-carrier protein + Adenosine 3',5'-bisphosphate. CoA + Apo-[acyl-carrier protein] <=> Adenosine 3',5'-bisphosphate + Acyl-carrier protein (R01625, EC 2.7.8.7). Catalysed by holo-[acyl-carrier protein] synthase: acpS (CUREO_0411).
- Pyruvate => (S)-2-Acetolactate. (S)-2-Acetolactate + CO2 <=> 2 Pyruvate (R00226, EC 2.2.1.6). Catalysed by acetolactate synthase I/II/III large subunit: ilvI (CUREO_0873); acetolactate synthase I/III small subunit: ilvH (CUREO_0872).
- (S)-2-Acetolactate => (R)-2,3-Dihydroxy-3-methylbutanoate. (R)-2,3-Dihydroxy-3-methylbutanoate + NADP+ <=> (S)-2-Acetolactate + NADPH + H+ (R04439, EC 1.1.1.86). Catalysed by ketol-acid reductoisomerase: ilvC (CUREO_0827).
- (R)-2,3-Dihydroxy-3-methylbutanoate => 3-Methyl-2-oxobutanoic acid. (R)-2,3-Dihydroxy-3-methylbutanoate <=> 3-Methyl-2-oxobutanoic acid + H2O (R04441, EC 4.2.1.9). Catalysed by dihydroxy-acid dehydratase: ilvD (CUREO_1665).
- Pantetheine => Pantetheine 4'-phosphate. ATP + Pantetheine <=> ADP + Pantetheine 4'-phosphate (R02971, EC 2.7.1.33). Catalysed by type III pantothenate kinase: coaX.
- N-((R)-Pantothenoyl)-L-cysteine => (R)-4'-Phosphopantothenoyl-L-cysteine. ATP + N-((R)-Pantothenoyl)-L-cysteine <=> ADP + (R)-4'-Phosphopantothenoyl-L-cysteine (R04391, EC 2.7.1.33). Catalysed by type III pantothenate kinase: coaX.

## Modules complete in this genome
- Valine/isoleucine biosynthesis, pyruvate => valine / 2-oxobutanoate => isoleucine (M00019)
- Coenzyme A biosynthesis, pantothenate => CoA (M00120)
